16bestgem Fistulifera solaris: tetrahydromethanopterin biosynthesis
Organism: Fistulifera solaris
3 reactions and 4 genes.

1. 2-Amino-4-hydroxy-6-(D-erythro-1,2,3-trihydroxypropyl)-7,8-
   D-erythro-7,8-dihydroneopterin -> glycolaldehyde + 6-(hydroxymethyl)-7,8-dihydropterin  (cytosol)
   Genes: FisN_31Lh092 and FisN_31Hh092

2. 2-amino-4-hydroxy-6- hydroxymethyldihydropteridine diphosphokinase / dihydropteroate synthase
   6-[1-hydroxyethyl]-7-methyl-7,8-dihydropterin + ATP -> AMP + [1-(2-amino-7-methyl-4-oxo-7,8-dihydro-3H-pteridin-6-yl)]ethyl diphosphate + H+  (cytosol)
   Genes: FisN_31Lh092 and FisN_31Hh092

3. RXN-15734
   4-(β-D-ribofuranosyl)aminobenzene-5'-phosphate + [1-(2-amino-7-methyl-4-oxo-7,8-dihydro-3H-pteridin-6-yl)]ethyl diphosphate -> [1-(2-amino-7-methyl-4-oxo-7,8-dihydro-3H-pteridin-6-yl)]ethyl-4-(β-D-ribofuranosyl)aminobenzene 5'-phosphate + diphosphate  (cytosol)
   Genes: FisN_1Lh494 and FisN_1Hh494

Genes: FisN_31Lh092, FisN_31Hh092, FisN_1Lh494, FisN_1Hh494